EMBL GEMs Desulfovibrio gigas DSM 1382 ATCC 19364: Pyruvate metabolism
Organism: Desulfovibrio gigas DSM 1382 ATCC 19364
5 reactions and 5 genes.
The model file names no subsystems; reactions are grouped by the subsystem or pathway that their identifiers have in BiGG, VMH, KEGG or MetaCyc, so a group may be only a fragment of its pathway.

- Acetate + ATP <=> Acetyl phosphate + ADP in the cytosol. Acetate kinase (EC 2.7.2.15), encoded by WP_021760066.1.
- Acetyl-CoA + Phosphate <=> Acetyl phosphate + Coenzyme A in the cytosol. Phosphotransacetylase (EC 2.3.1.8), encoded by WP_021760068.1.
- Acetate + ATP + Coenzyme A => Acetyl-CoA + AMP + Diphosphate in the cytosol. Acetyl-CoA synthetase (EC 6.2.1.1), encoded by WP_021759142.1.
- Ethanol + Nicotinamide adenine dinucleotide <=> Acetaldehyde + H+ + Nicotinamide adenine dinucleotide - reduced in the cytosol. Alcohol dehydrogenase (ethanol) (EC 1.1.1.71), encoded by WP_021759655.1 or WP_021759659.1.
- L-Lactate <=> D-Lactate in the cytosol. Lactate racemase (EC 5.1.2.1), no gene assigned.